MapMan bin: RNA biosynthesis > RNA polymerase II-dependent transcription > transcription elongation > PAF1C transcription initiation and elongation complex
Species: Micromonas commoda
Database: MapMan bin assignment (PLAZA 5.0)
Identifier: 15.3.5.1
Parent bin: RNA biosynthesis > RNA polymerase II-dependent transcription > transcription elongation
Child terms with annotated genes: RNA biosynthesis > RNA polymerase II-dependent transcription > transcription elongation > PAF1C transcription initiation and elongation complex > component ELF7/PAF1 (1); RNA biosynthesis > RNA polymerase II-dependent transcription > transcription elongation > PAF1C transcription initiation and elongation complex > component VIP4/LEO1 (1); RNA biosynthesis > RNA polymerase II-dependent transcription > transcription elongation > PAF1C transcription initiation and elongation complex > component VIP5/RTF1 (1); RNA biosynthesis > RNA polymerase II-dependent transcription > transcription elongation > PAF1C transcription initiation and elongation complex > component VIP6/CTR9 (1); RNA biosynthesis > RNA polymerase II-dependent transcription > transcription elongation > PAF1C transcription initiation and elongation complex > component CDC73/PHP (1); RNA biosynthesis > RNA polymerase II-dependent transcription > transcription elongation > PAF1C transcription initiation and elongation complex > component VIP3/SKI8 (1)

RNA biosynthesis > RNA polymerase II-dependent transcription > transcription elongation > PAF1C transcription initiation and elongation complex > component ELF7/PAF1 (1):
- MCO01G084

RNA biosynthesis > RNA polymerase II-dependent transcription > transcription elongation > PAF1C transcription initiation and elongation complex > component VIP4/LEO1 (1):
MCO04G392

RNA biosynthesis > RNA polymerase II-dependent transcription > transcription elongation > PAF1C transcription initiation and elongation complex > component VIP5/RTF1 (1):
- MCO12G251

RNA biosynthesis > RNA polymerase II-dependent transcription > transcription elongation > PAF1C transcription initiation and elongation complex > component VIP6/CTR9 (1):
- MCO14G023

RNA biosynthesis > RNA polymerase II-dependent transcription > transcription elongation > PAF1C transcription initiation and elongation complex > component CDC73/PHP (1):
MCO02G458

RNA biosynthesis > RNA polymerase II-dependent transcription > transcription elongation > PAF1C transcription initiation and elongation complex > component VIP3/SKI8 (1):
MCO13G438
